Alternate Carbon Metabolism in Nitrospira defluvii
Subsystem of EMBL GEMs Nitrospira defluvii, a genome-scale metabolic model of Nitrospira defluvii. It holds 46 reactions and 49 genes.
The model file names no subsystems; reactions are grouped by the subsystem or pathway that their identifiers have in BiGG, VMH, KEGG or MetaCyc, so a group may be only a fragment of its pathway.

1. S-Propane-1,2-diol facilitated transport
   (S)-Propane-1,2-diol [extracellular space] <=> (S)-Propane-1,2-diol [cytosol]

2. Arabinose-5-phosphate isomerase, EC 5.3.1.13
   D-Ribulose 5-phosphate <=> D-Arabinose 5-phosphate  (cytosol)
   Genes: WP_013249087.1

3. N-acetylmuramate 6-phosphate hydrolase, EC 4.2.1.126
   N-acetylmuramate 6-phosphate + H2O => N-Acetyl-D-glucosamine 6-phosphate + D-Lactate  (cytosol)

4. Alcohol dehydrogenase (glycerol), EC 1.1.1.72
   D-Glyceraldehyde + H+ + NADH <=> Glycerol + NAD+  (cytosol)

5. Allantoate amidohydrolase, EC 3.5.3.9
   Allantoate + 2 H+ + 2 H2O => CO2 + 2 Ammonium + (-)-Ureidoglycolate  (cytosol)

6. L-fucose isomerase, EC 5.3.1.3
   D Arabinose <=> D-Ribulose  (cytosol)
   Genes: WP_013250610.1

7. Arginine deiminase, EC 3.5.3.6
   L-Arginine + H2O => L-Citrulline + Ammonium  (cytosol)
   Genes: WP_013247129.1

8. 3,5-cyclic-nucleotide phosphodiesterase
   H2O + Cyclic diguanosine monophosphate => H+ + 5-Phosphoguanylyl(3->5)guanosine  (cytosol)
   Genes: WP_013247611.1 or WP_013247671.1 or WP_013247804.1 or WP_013248421.1 or WP_013248430.1 or WP_013249053.1 or WP_013250025.1 or WP_083817370.1

9. Cytidine hydrolase, EC 3.2.2.8
   Cytidine + H2O => Cytosine + D-Ribose  (cytosol)
   Genes: WP_013246919.1

10. Ribokinase, EC 2.7.1.15
   ATP + D-Ribose => ADP + H+ + Alpha-D-Ribose 5-phosphate  (cytosol)
   Genes: WP_013246920.1

11. Phosphopentomutase, EC 5.4.2, 5.4.2.2, 5.4.2.7
   Alpha-D-Ribose 1-phosphate <=> Alpha-D-Ribose 5-phosphate  (cytosol)
   Genes: WP_013248268.1

12. D(-)-tartrate dehydratase, EC 4.2.1.81
   D-tartrate => H2O + Oxaloacetate  (cytosol)
   Genes: WP_013250527.1

13. 2-methylcitrate synthase, EC 2.3.3.5
   H2O + Oxaloacetate + Propanoyl-CoA => 2-Methylcitrate + CoA + H+  (cytosol)
   Genes: WP_013249642.1

14. 2-methylcitrate dehydratase, EC 4.2.1.79
   2-Methylcitrate => Cis-2-Methylaconitate + H2O  (cytosol)
   Genes: WP_083817576.1

15. 2-methylisocitrate dehydratase, EC 4.2.1.99
   Cis-2-Methylaconitate + H2O <=> Methylisocitrate  (cytosol)

16. Methylisocitrate lyase, EC 4.1.3.30
   Methylisocitrate <=> Pyruvate + Succinate  (cytosol)
   Genes: WP_013249641.1

17. Glycerol-3-phosphate dehydrogenase (NADP), EC 1.1.1.94
   Glycerol 3-phosphate + NADP+ <=> Dihydroxyacetone phosphate + H+ + NADPH  (cytosol)
   Genes: WP_013247132.1

18. Galactokinase, EC 2.7.1.6
   ATP + D-Galactose <=> ADP + Alpha-D-Galactose 1-phosphate + H+  (cytosol)
   Genes: WP_013248862.1 or WP_013249931.1

19. UDPglucose--hexose-1-phosphate uridylyltransferase, EC 2.7.7.12
   Alpha-D-Galactose 1-phosphate + UDPglucose <=> D-Glucose 1-phosphate + UDPgalactose  (cytosol)
   Genes: WP_013249899.1

20. Phosphoglucomutase, EC 5.4.2.5
   D-Glucose 1-phosphate <=> D-Glucose 6-phosphate  (cytosol)
   Genes: WP_013246663.1 or WP_013248625.1 or WP_083817321.1 or WP_083817538.1

21. Alpha,alpha-trehalose-phosphate synthase (UDP-forming), EC 2.4.1.15
   D-Glucose 6-phosphate + UDPglucose => H+ + Alpha,alpha'-Trehalose 6-phosphate + UDP  (cytosol)
   Genes: WP_013246756.1 or WP_083817341.1

22. Trehalose-phosphatase, EC 3.1.3.12
   H2O + Alpha,alpha'-Trehalose 6-phosphate => Phosphate + Trehalose  (cytosol)
   Genes: WP_083817341.1 or (WP_013246661.1 and WP_013246757.1)

23. Maltose trehalose isomerase, EC 5.4.99.16
   Trehalose <=> Maltose  (cytosol)

24. Amylomaltase (maltotriose), EC 2.4.1.25
   Maltose + Maltotriose => D-Glucose + Maltotetraose  (cytosol)
   Genes: WP_013247836.1

25. Amylomaltase (maltotetraose), EC 2.4.1.25
   Maltose + Maltotetraose => D-Glucose + Maltopentaose  (cytosol)
   Genes: WP_013247836.1

26. Amylomaltase (maltopentaose), EC 2.4.1.25
   Maltose + Maltopentaose => D-Glucose + Maltohexaose  (cytosol)
   Genes: WP_013247836.1

27. Amylomaltase (maltohexaose), EC 2.4.1.25
   Maltose + Maltohexaose => D-Glucose + Maltoheptaose  (cytosol)
   Genes: WP_013247836.1

28. Maltooligosyltrehalose synthase (maltopentaose)
   Maltopentaose => Maltotriosyltrehalose  (cytosol)

29. Maltooligosyltrehalose trehalohydrolase (maltotriosyltrehalose)
   H2O + Maltotriosyltrehalose => Maltotriose + Trehalose  (cytosol)

30. UDPglucose 4-epimerase, EC 5.1.3.2
   UDPglucose <=> UDPgalactose  (cytosol)
   Genes: WP_013247294.1 or WP_013248861.1 or WP_013249691.1 or WP_013250216.1

31. Aldose-1-epimerase, EC 5.1.3.3
   Beta D-Galactose => D-Galactose  (periplasm)
   Genes: WP_049787333.1

32. Hydroxypyruvate reductase (NADH), EC 1.1.1.81
   H+ + Hydroxypyruvate + NADH => (R)-Glycerate + NAD+  (cytosol)
   Genes: WP_013249166.1 or WP_013249949.1

33. Tartronate semialdehyde reductase, EC 1.1.1.60
   2-Hydroxy-3-oxopropanoate + H+ + NADH <=> (R)-Glycerate + NAD+  (cytosol)
   Genes: WP_013247723.1

34. Hydroxypyruvate reductase (NADPH), EC 1.1.1.81
   H+ + Hydroxypyruvate + NADPH => (R)-Glycerate + NADP+  (cytosol)
   Genes: WP_013249166.1

35. Ketoinositol reductase
   Myo-Inositol + NADP+ <=> H+ + NADPH + 2-Inosose  (cytosol)
   Genes: WP_013247631.1

36. Phosphoglycolate phosphatase, EC 3.1.3.18
   2-Phosphoglycolate + H2O => Glycolate + Phosphate  (cytosol)
   Genes: WP_013246663.1 or WP_013250766.1 or WP_041186478.1

37. Phosphomannomutase, EC 5.4.2.8
   D-Mannose 1-phosphate <=> D-Mannose 6-phosphate  (cytosol)
   Genes: WP_013249500.1 or WP_013249894.1

38. Mannose-6-phosphate isomerase, EC 5.3.1.8
   D-Mannose 6-phosphate <=> D-Fructose 6-phosphate  (cytosol)
   Genes: WP_013249710.1 or WP_013249894.1

39. Phosphopentomutase 2 (deoxyribose), EC 5.4.2.7
   2-Deoxy-D-ribose 1-phosphate <=> 2-Deoxy-D-ribose 5-phosphate  (cytosol)
   Genes: WP_013248268.1

40. Deoxyribose-phosphate aldolase, EC 4.1.2.4
   2-Deoxy-D-ribose 5-phosphate => Acetaldehyde + Glyceraldehyde 3-phosphate  (cytosol)
   Genes: WP_013248267.1

41. Aldehyde dehydrogenase (acetaldehyde, NAD), EC 1.2.1.5
   Acetaldehyde + H2O + NAD+ => Acetate + 2 H+ + NADH  (cytosol)
   Genes: WP_013250551.1

42. Phosphate acetyltransferase, EC 2.3.1.8
   Phosphate + Propanoyl-CoA => CoA + Propanoyl phosphate  (cytosol)

43. Propionate kinase, EC 2.7.2.15
   ADP + Propanoyl phosphate <=> ATP + Propionate (n-C3:0)  (cytosol)
   Genes: WP_013250021.1

44. Taurine dioxygenase, EC 1.14.11.17
   2-Oxoglutarate + O2 + Taurine => Aminoacetaldehyde + CO2 + H+ + Sulfite + Succinate  (cytosol)
   Genes: WP_013247516.1

45. Uridine hydrolase, EC 3.2.2.3
   H2O + Uridine => D-Ribose + Uracil  (cytosol)
   Genes: WP_013246919.1

46. 3-methyl-2-oxopentanoate dehydrogenase (ferredoxin)
   (S)-3-Methyl-2-oxopentanoate + CoA + Ferredoxin (oxidized form 4:2) <=> CO2 + H+ + 2-Methylbutanoyl-CoA + Ferredoxin (reduced form 4:2)  (cytosol)